FMN biosynthesis in Chryseolinea soli

Class: Cofactor biosynthesis. Proteins placed by automatic annotation (unreviewed entries).

Sub-pathway: FMN from riboflavin (ATP route)
Step 1 of 1: riboflavin kinase (EC 2.7.1.26); FAD synthase (EC 2.7.7.2). Genes: D4L85_23230 (A0A385SQ72)
  riboflavin + ATP = FMN + ADP + H(+) [RHEA:14357]
  FMN + ATP + H(+) = FAD + diphosphate [RHEA:17237]
